Pathway: Biosynthesis of vancomycin group antibiotics - Streptomyces moderatus
KEGG pathway smod01055
Organism: Streptomyces moderatus (Prokaryotes > Bacteria > Actinomycetota > Streptomyces)
The steps and any description are KEGG's general ones. This genome's genes are matched to them by orthology.
Only part of this genome's gene assignments is listed here.
Class: Metabolism > Metabolism of terpenoids and polyketides

Reactions:
- 3-(4-Hydroxyphenyl)pyruvate => (S)-4-Hydroxymandelate. 3-(4-Hydroxyphenyl)pyruvate + Oxygen <=> (S)-4-Hydroxymandelate + CO2 (R06632, EC 1.13.11.46). Catalysed by 4-hydroxymandelate synthase: hppD (POD33_23095).
- (S)-4-Hydroxymandelate => 4-Hydroxyphenylglyoxylate. (S)-4-Hydroxymandelate + Oxygen <=> 4-Hydroxyphenylglyoxylate + Hydrogen peroxide (R06633, EC 1.1.3.46). Catalysed by 4-hydroxymandelate oxidase: POD33_23115.
